Organism: Hominimerdicola alba SY3. Proteins placed by automatic annotation (unreviewed entries).

Sub-pathway: dUMP from dCTP
Step 1 of 1: dCTP deaminase (dUMP-forming) (EC 3.5.4.30). Genes: dcd (RASY3_00970, A0A011VYS1)
  dCTP + 2 H2O = dUMP + NH4(+) + diphosphate [RHEA:19205]

Pathway: dUMP biosynthesis (pyrimidine metabolism) in Hominimerdicola alba SY3.
